Organism: Rattus norvegicus (translated from human by orthology)
Evidence: text mining, prediction, high-throughput screens or automatic expansion of pathway diagrams; not curated as such by hand

Text-mined or predicted regulation:
- Grp (Gastrin-releasing peptide) acts on [this gene product] [REACH; PMID 17401458]
- Igf1r (Insulin-like growth factor 1 receptor) acts on [this gene product] [NetworKIN; PMID 17570479]
- A0A0G2JSI8 regulates transcription of [this gene product] [HTRIdb, RegNetwork, TRED, DoRothEA confidence D; PMID 20610535]
- Ets2 induces transcription of [this gene product] [ARACNe-GTEx, GEREDB, RegNetwork, TRED, DoRothEA confidence D; PMID 1501883]
- Nfe2l2 (Nuclear factor erythroid 2-related factor 2) regulates transcription of [this gene product] [PAZAR, DoRothEA confidence D; PMID 16234432]
- Tp53 (Cellular tumor antigen p53) represses transcription of [this gene product] [GEREDB, RegNetwork, TRED, DoRothEA confidence D; PMID 14586398]
- Transcription factors without a cited paper, each regulates transcription of [this gene product]: A0A0A0MY02, Meis1, Runx2, Runx3 [HOCOMOCO, ReMap, DoRothEA confidence C]; A0A0G2JXN7, A0A8I5ZMT2, A0A8I5ZW83, A0A8I5ZY95, A0A8I6ADX8, A0A8I6AKC1, A0A8I6AMA1, A0A8I6GBK7, A6HIJ2, A6JDG0, A6K0R2, A6KC47, Atf2, B0BMU5, Batf, Bcl11a, Bcl6, Cebpb, Ebf1, Elf3, Eomes, Fosl1, Fosl2, Foxm1, Foxo1, Foxp1, Gata6, Grhl2, Jund, Maf, Mafb, Mef2a, Nfatc1, Nfic, Nfkb2, Nr1h2, Pdx1, Prox1, Rbpj, Rela, Relb, Smad3, Sox10, Stat5b, Tcf12, Tead4, Terf1, Terf2, Twist1, Yy1, Zfp1007l1, Zfp273l-ps1, Znf750, Zzz3 [ReMap, DoRothEA confidence D]; A0A8I5ZMQ8, A6IHU9, Egr1, Esr1, Foxa1, Gata2, Hnf4a, Prdm14, Tfap2c [PAZAR, DoRothEA confidence D]; A6JHG7, Pax3, Pax6 [RegNetwork, TRED, DoRothEA confidence D]; Bach2, Erg, Fli1, Klf6, Mef2c [ARACNe-GTEx, ReMap, DoRothEA confidence C]; Ep300 [ENCODE-distal]; Gata3, Mitf, Spi1, Tal1 [PAZAR, ReMap, DoRothEA confidence B]; Runx1 [HOCOMOCO, JASPAR, PAZAR, DoRothEA confidence C]

Target: Ets1
Identifier: A0A8I5ZWK1